Terpenoid backbone biosynthesis in Bradyrhizobium yuanmingense BR3267
Subsystem of AGORA2 Bradyrhizobium yuanmingense BR3267, a genome-scale metabolic model of Bradyrhizobium yuanmingense BR3267, version 2.01. It holds 17 reactions and 10 genes.

1. 1-deoxy-D-xylulose 5-phosphate synthase (DXPS), EC 4.1.3.37
   Glyceraldehyde 3-phosphate + H+ + Pyruvate => CO2 + 1-deoxy-D-xylulose 5-phosphate  (cytosol)
   Genes: AOQ72_RS07885

2. 1-deoxy-D-xylulose reductoisomerase, reversible (DXPRIr), EC 1.1.1.267
   1-deoxy-D-xylulose 5-phosphate + H+ + NADPH <=> 2-C-methyl-D-erythritol 4-phosphate + NADP+  (cytosol)
   Genes: AOQ72_RS35170

3. 2-C-methyl-D-erythritol 4-phosphate cytidylyltransferase (MEPCT), EC 2.7.7.60
   2-C-methyl-D-erythritol 4-phosphate + CTP + H+ => 4-(cytidine 5-diphospho)-2-C-methyl-D-erythritol + Diphosphate  (cytosol)
   Genes: AOQ72_RS25685

4. 4-(cytidine 5-diphospho)-2-C-methyl-D-erythritol kinase (CDPMEK), EC 2.7.1.148
   4-(cytidine 5-diphospho)-2-C-methyl-D-erythritol + ATP => 2-phospho-4-(cytidine 5-diphospho)-2-C-methyl-D-erythritol + ADP + H+  (cytosol)
   Genes: AOQ72_RS04140

5. 2-C-methyl-D-erythritol 2,4-cyclodiphosphate synthase (MECDPS), EC 4.6.1.12
   2-phospho-4-(cytidine 5-diphospho)-2-C-methyl-D-erythritol => 2-C-methyl-D-erythritol 2,4-cyclodiphosphate + CMP  (cytosol)
   Genes: AOQ72_RS25685

6. 2C-methyl-D-erythritol 2,4 cyclodiphosphate dehydratase (MECDPDH2), EC 1.17.7.1
   2-C-methyl-D-erythritol 2,4-cyclodiphosphate + NADH => 1-hydroxy-2-methyl-2-(E)-butenyl 4-diphosphate + H2O + NAD+  (cytosol)
   Genes: AOQ72_RS01525

7. 1-hydroxy-2-methyl-2-(E)-butenyl 4-diphosphate reductase (dmpp) (DMPPS), EC 1.17.1.2
   1-hydroxy-2-methyl-2-(E)-butenyl 4-diphosphate + H+ + NADH => Dimethylallyl diphosphate + H2O + NAD+  (cytosol)
   Genes: AOQ72_RS18550 or AOQ72_RS10005

8. 4-hydroxy-3-methylbut-2-enyl diphosphate reductase (NADP), reversible (DMPPS2r), EC 1.17.1.2
   1-hydroxy-2-methyl-2-(E)-butenyl 4-diphosphate + H+ + NADPH <=> Dimethylallyl diphosphate + H2O + NADP+  (cytosol)
   Genes: AOQ72_RS10005 or AOQ72_RS18550

9. 1-hydroxy-2-methyl-2-(E)-butenyl 4-diphosphate reductase (ipdp) (IPDPS), EC 1.17.1.2
   1-hydroxy-2-methyl-2-(E)-butenyl 4-diphosphate + H+ + NADH => H2O + Isopentenyl diphosphate + NAD+  (cytosol)
   Genes: AOQ72_RS10005 or AOQ72_RS18550

10. all-trans-Heptaprenyltransferase (HETT), EC 2.5.1.90
   all-trans-Heptaprenyl diphosphate + Isopentenyl diphosphate => all-trans-Octaprenyl diphosphate + Diphosphate  (cytosol)

11. trans-hexaprenyltranstransferase (HEXTT), EC 2.5.1.30
   all-trans-Hexaprenyl diphosphate + Isopentenyl diphosphate => all-trans-Heptaprenyl diphosphate + Diphosphate  (cytosol)

12. Hexaprenyl-pyrophosphate-synthase (IPFPHS), EC 2.5.1.83
   Farnesyl diphosphate + 3 Isopentenyl diphosphate => all-trans-Hexaprenyl diphosphate + 3 Diphosphate  (cytosol)

13. isopentenyl-diphosphateNAD(P)+ oxidoreductase (IPDPS2), EC 1.17.1.2
   1-hydroxy-2-methyl-2-(E)-butenyl 4-diphosphate + H+ + NADPH => H2O + Isopentenyl diphosphate + NADP+  (cytosol)
   Genes: AOQ72_RS10005 or AOQ72_RS18550

14. geranylgeranyltransferase (GGT), EC 2.5.1.32
   2 2-trans,6-trans,10-trans-geranylgeranyl diphosphate(3-) <=> Prephytoene diphosphate + Diphosphate  (cytosol)
   Genes: AOQ72_RS26620 or AOQ72_RS09980

15. geranylgeranyltransferase (PPHTDK), EC 2.5.1.32
   Prephytoene diphosphate <=> Phytoene + Diphosphate  (cytosol)
   Genes: AOQ72_RS09980 or AOQ72_RS26620

16. geranylgeranyltransferase (PPHTDT), EC 2.5.1.32
   Prephytoene diphosphate <=> 15-cis-Phytoene + Diphosphate  (cytosol)
   Genes: AOQ72_RS09980 or AOQ72_RS26620

17. solanesyl-diphosphate:4-hydroxybenzoate nonaprenyltransferase (SDPNPT)
   4-hydroxybenzoate + all-trans-Nonaprenyl diphosphate; solanesyl diphosphate <=> Nonaprenyl-4-hydroxybenzoate + Diphosphate  (cytosol)
   Genes: AOQ72_RS13670

Genes: AOQ72_RS04140, AOQ72_RS18550, AOQ72_RS10005, AOQ72_RS35170, AOQ72_RS07885, AOQ72_RS26620, AOQ72_RS09980, AOQ72_RS01525, AOQ72_RS25685, AOQ72_RS13670